Organism: Tarenaya hassleriana
Source: MapMan bin assignment (PLAZA 5.0)

Genes assigned to this bin (4):
THA.LOC104809369, THA.LOC104823945, THA.LOC104823486, THA.LOC104816363

MapMan bin: Redox homeostasis > ascorbate-based redox regulation > monodehydroascorbate reductase (MDAR)
Identifier: 10.5.2
Parent bin: Redox homeostasis > ascorbate-based redox regulation
